Cofactor and Prosthetic Group Biosynthesis in Legionella jordanis BL 540
Subsystem of EMBL GEMs Legionella jordanis BL 540, a genome-scale metabolic model of Legionella jordanis BL 540. It holds 106 reactions and 83 genes.
The model file names no subsystems; reactions are grouped by the subsystem or pathway that their identifiers have in BiGG, VMH, KEGG or MetaCyc, so a group may be only a fragment of its pathway.

1. 4-amino-4-deoxychorismate synthase, EC 2.6.1.85
   Chorismate + L-Glutamine → 4-amino-4-deoxychorismate + L-Glutamate  (cytosol)
   Genes: WP_058470204.1 and WP_082647210.1

2. 4-aminobenzoate synthase, EC 4.1.3.38
   4-amino-4-deoxychorismate → 4-Aminobenzoate + H+ + Pyruvate  (cytosol)
   Genes: WP_058469948.1 or WP_058472025.1

3. Dihydropteroate synthase, EC 2.5.1.15
   4-Aminobenzoate + 6-hydroxymethyl-dihydropterin pyrophosphate → Dihydropteroate + Diphosphate  (cytosol)
   Genes: WP_058471807.1

4. Dihydrofolate synthase, EC 6.3.2.17
   ATP + Dihydropteroate + L-Glutamate → ADP + 7,8-Dihydrofolate + H+ + Phosphate  (cytosol)
   Genes: WP_058470904.1

5. Dihydrofolate reductase, EC 1.5.1.3
   7,8-Dihydrofolate + H+ + NADPH ⇌ NADP+ + 5,6,7,8-Tetrahydrofolate  (cytosol)
   Genes: WP_058471387.1 or WP_058471513.1

6. 1-deoxy-D-xylulose 5-phosphate synthase, EC 2.2.1.7
   Glyceraldehyde 3-phosphate + H+ + Pyruvate → CO2 + 1-deoxy-D-xylulose 5-phosphate  (cytosol)

7. Pyridoxine 5'-phosphate synthase
   1-deoxy-D-xylulose 5-phosphate + NAD+ + O-Phospho-4-hydroxy-L-threonine → CO2 + H+ + 2 H2O + NADH + Pyridoxine 5'-phosphate + Phosphate  (cytosol)
   Genes: WP_058470255.1 and WP_058471388.1

8. Pyridoxine 5'-phosphate oxidase, EC 1.4.3.5
   O2 + Pyridoxine 5'-phosphate → Hydrogen peroxide + Pyridoxal 5'-phosphate  (cytosol)
   Genes: WP_058470464.1 or WP_058471277.1 or WP_058471865.1

9. D-alanine transaminase
   D-Alanine + Pyridoxal 5'-phosphate → Pyridoxamine 5'-phosphate + Pyruvate  (cytosol)
   Genes: WP_058470404.1 or WP_058472265.1 or (WP_058470404.1 and WP_058472265.1)

10. Hypothetical enyme, EC 3.1.3.74
   H2O + Pyridoxamine 5'-phosphate → Phosphate + Pyridoxamine  (cytosol)

11. Pyridoxamine 5'-phosphate oxidase, EC 1.4.3.5
   H2O + O2 + Pyridoxamine 5'-phosphate → Hydrogen peroxide + Ammonium + Pyridoxal 5'-phosphate  (cytosol)
   Genes: WP_058470464.1 or WP_058471277.1 or WP_058471865.1

12. Alanine transaminase
   L-Alanine + Pyridoxal 5'-phosphate → Pyridoxamine 5'-phosphate + Pyruvate  (cytosol)
   Genes: WP_058470404.1 or WP_058472265.1 or (WP_058470404.1 and WP_058472265.1)

13. Pyridoxine 5-phosphate phosphatase, EC 3.1.3.74
   H2O + Pyridoxine 5'-phosphate → Phosphate + Pyridoxine  (cytosol)

14. Gamma-glutamylcysteine synthetase, EC 6.3.2.2
   ATP + L-Cysteine + L-Glutamate → ADP + Gamma-L-Glutamyl-L-cysteine + H+ + Phosphate  (cytosol)

15. Glutathione synthetase, EC 6.3.2.3
   ATP + Gamma-L-Glutamyl-L-cysteine + Glycine → ADP + Reduced glutathione + H+ + Phosphate  (cytosol)
   Genes: WP_058470529.1

16. Glutathione oxidoreductase, EC 1.8.1.7
   Oxidized glutathione + H+ + NADPH ⇌ 2 Reduced glutathione + NADP+  (cytosol)
   Genes: WP_058471186.1

17. Glutamyl-tRNA synthetase, EC 6.1.1.24
   ATP + L-Glutamate + TRNA (Glu) → AMP + L-Glutamyl-tRNA(Glu) + Diphosphate  (cytosol)
   Genes: WP_058472078.1

18. Glutamyl-tRNA reductase, EC 1.2.1.70
   L-Glutamyl-tRNA(Glu) + H+ + NADPH → L-Glutamate 1-semialdehyde + NADP+ + TRNA (Glu)  (cytosol)
   Genes: WP_058470475.1

19. Glutamate-1-semialdehyde aminotransferase, EC 5.4.3.8
   L-Glutamate 1-semialdehyde ⇌ 5-Amino-4-oxopentanoate  (cytosol)
   Genes: WP_058470973.1

20. Porphobilinogen synthase, EC 4.2.1.24
   2 5-Amino-4-oxopentanoate → H+ + 2 H2O + Porphobilinogen  (cytosol)
   Genes: WP_058470370.1

21. Hydroxymethylbilane synthase, EC 4.3.1.8
   H2O + 4 Porphobilinogen → Hydroxymethylbilane + 4 Ammonium  (cytosol)
   Genes: WP_058471311.1

22. Uroporphyrinogen-III synthase, EC 4.2.1.75
   Hydroxymethylbilane → H2O + Uroporphyrinogen III  (cytosol)
   Genes: WP_058471312.1

23. Uroporphyrinogen decarboxylase (uroporphyrinogen III), EC 4.1.1.37
   4 H+ + Uroporphyrinogen III → 4 CO2 + Coproporphyrinogen III  (cytosol)
   Genes: WP_058470597.1

24. Coproporphyrinogen oxidase (O2 required), EC 1.3.3.3
   Coproporphyrinogen III + 2 H+ + O2 → 2 CO2 + 2 H2O + Protoporphyrinogen IX  (cytosol)
   Genes: WP_058470141.1

25. Protoporphyrinogen oxidase (aerobic), EC 1.3.3.4
   1.5 O2 + Protoporphyrinogen IX → 3 H2O + Protoporphyrin  (cytosol)
   Genes: WP_058470477.1 or WP_058470972.1

26. Ferrochelatase, EC 4.99.1.1
   Fe2+ + Protoporphyrin → 2 H+ + Protoheme  (cytosol)
   Genes: WP_058472009.1

27. Heme O synthase, EC 2.5.1.-
   Farnesyl diphosphate + H2O + Protoheme → Heme O + Diphosphate  (cytosol)
   Genes: WP_058472004.1

28. Oxygen Independent coproporphyrinogen-III oxidase, EC 1.3.99.22
   2 S-Adenosyl-L-methionine + Coproporphyrinogen III → 2 CO2 + 2 5'-Deoxyadenosine + 2 L-Methionine + Protoporphyrinogen IX  (cytosol)
   Genes: WP_058472216.1

29. 5'-deoxyadenosine nuclosidase
   5'-Deoxyadenosine + H2O → 5'-deoxyribose + Adenine  (cytosol)

30. O-Phospho-4-hydroxy-L-threonine:2-oxoglutarate aminotransferase, EC 2.6.1.52
   L-Glutamate + 2-Oxo-3-hydroxy-4-phosphobutanoate ⇌ 2-Oxoglutarate + O-Phospho-4-hydroxy-L-threonine  (cytosol)
   Genes: WP_058472145.1

31. S-adenosylmethione:2-demthylmenaquinole methyltransferase (menaquinone 8), EC 2.1.1.163
   2-Demethylmenaquinol 8 + S-Adenosyl-L-methionine → S-Adenosyl-L-homocysteine + H+ + Menaquinol 8  (cytosol)
   Genes: WP_058471550.1

32. Aspartate 1-decarboxylase, EC 4.1.1.15
   L-Aspartate + H+ → Beta-Alanine + CO2  (cytosol)
   Genes: WP_058471348.1

33. Pantothenate synthase, EC 6.3.2.1
   Beta-Alanine + ATP + (R)-Pantoate → AMP + H+ + (R)-Pantothenate + Diphosphate  (cytosol)
   Genes: WP_058471842.1

34. Pantothenate kinase, EC 2.7.1.33
   ATP + (R)-Pantothenate → D-4'-Phosphopantothenate + ADP + H+  (cytosol)
   Genes: WP_058470304.1

35. Phosphopantothenate-cysteine ligase, EC 6.3.2.5
   D-4'-Phosphopantothenate + CTP + L-Cysteine → N-((R)-4-Phosphopantothenoyl)-L-cysteine + CMP + H+ + Diphosphate  (cytosol)
   Genes: WP_058471173.1

36. Phosphopantothenoylcysteine decarboxylase, EC 4.1.1.36
   N-((R)-4-Phosphopantothenoyl)-L-cysteine + H+ → CO2 + Pantetheine 4'-phosphate  (cytosol)
   Genes: WP_058471173.1

37. Pantetheine-phosphate adenylyltransferase, EC 2.7.7.3
   ATP + H+ + Pantetheine 4'-phosphate → Dephospho-CoA + Diphosphate  (cytosol)
   Genes: WP_058471871.1

38. Dephospho-CoA kinase, EC 2.7.1.24
   ATP + Dephospho-CoA → ADP + CoA + H+  (cytosol)
   Genes: WP_058471018.1 or WP_058471644.1

39. L-aspartate oxidase
   L-Aspartate + Ubiquinone-8 → H+ + Iminoaspartate + Ubiquinol-8  (cytosol)
   Genes: WP_058469740.1

40. Quinolinate synthase, EC 2.5.1.72
   Dihydroxyacetone phosphate + Iminoaspartate → 2 H2O + Phosphate + Quinolinate  (cytosol)
   Genes: WP_058469741.1

41. Nicotinate-nucleotide diphosphorylase (carboxylating), EC 2.4.2.19
   2 H+ + 5-Phospho-alpha-D-ribose 1-diphosphate + Quinolinate → CO2 + Nicotinate D-ribonucleotide + Diphosphate  (cytosol)
   Genes: WP_058469734.1

42. L-aspartate oxidase, EC 1.5.99
   L-Aspartate + Fumarate → H+ + Iminoaspartate + Succinate  (cytosol)
   Genes: WP_058469740.1

43. L-aspartate oxidase, EC 1.4.3.16
   L-Aspartate + O2 → H+ + Hydrogen peroxide + Iminoaspartate  (cytosol)
   Genes: WP_058469740.1

44. Biotin synthase (ala-L producing)
   L-Cysteine + Dethiobiotin → L-Alanine + Biotin + 2 H+  (cytosol)
   Genes: WP_058471021.1

45. Biotin synthase, EC 2.8.1.6
   Dethiobiotin + 2 Sulfur ⇌ Biotin + Hydrogen sulfide  (cytosol)

46. Biotin synthase, EC 2.8.1.6
   S-Adenosyl-L-methionine + Dethiobiotin + Sulfur → Biotin + 5'-Deoxyadenosine + H+ + L-Methionine  (cytosol)
   Genes: WP_058471021.1

47. 3,4-Dihydroxy-2-butanone-4-phosphate synthase, EC 4.1.99.12
   D-Ribulose 5-phosphate → 3,4-dihydroxy-2-butanone 4-phosphate + Formate + H+  (cytosol)
   Genes: WP_058470762.1

48. Riboflavin synthase, EC 2.5.1.78
   4-(1-D-Ribitylamino)-5-aminouracil + 3,4-dihydroxy-2-butanone 4-phosphate → 6,7-Dimethyl-8-(1-D-ribityl)lumazine + 2 H2O + Phosphate  (cytosol)
   Genes: WP_058470763.1 or (WP_058470761.1 and WP_058470763.1)

49. Riboflavin synthase, EC 2.5.1.9
   2 6,7-Dimethyl-8-(1-D-ribityl)lumazine → 4-(1-D-Ribitylamino)-5-aminouracil + Riboflavin  (cytosol)
   Genes: WP_058470763.1 or (WP_058470761.1 and WP_058470763.1)

50. Riboflavin kinase, EC 2.7.1.26
   ATP + Riboflavin → ADP + FMN + H+  (cytosol)
   Genes: WP_058470265.1

51. FMN adenylyltransferase, EC 2.7.7.2
   ATP + FMN + H+ → FAD + Diphosphate  (cytosol)
   Genes: WP_058470265.1

52. 2,3-dihydroxybenzoylserine hydrolase
   2,3-dihydroxybenzoylserine + H2O → 2,3-Dihydroxybenzoate + L-Serine  (cytosol)

53. 2,3-dihydroxybenzoate adenylate synthase, EC 2.7.7.58
   2,3-Dihydroxybenzoate + ATP → (2,3-Dihydroxybenzoyl)adenylate + Diphosphate  (cytosol)

54. Enterochelin synthase
   3 (2,3-Dihydroxybenzoyl)adenylate + 3 L-seryl-AMP → 6 AMP + Enterochelin + 9 H+  (cytosol)

55. (L-seryl)adenylate synthase
   ATP + H+ + L-Serine ⇌ Diphosphate + L-seryl-AMP  (cytosol)
   Genes: WP_058469970.1

56. 1,4-dihydroxy-2-napthoyl-CoA synthase
   H+ + O-Succinylbenzoyl-CoA → 1,4-dihydroxy-2-napthoyl-CoA + H2O  (cytosol)

57. 1,4-dihydroxy-2-napthoyl-CoA thioesterase
   1,4-dihydroxy-2-napthoyl-CoA + H2O → CoA + 1,4-Dihydroxy-2-naphthoate + H+  (cytosol)
   Genes: WP_058470944.1

58. 1,4-dihydroxy-2-naphthoate octaprenyltransferase
   1,4-Dihydroxy-2-naphthoate + All-trans-Octaprenyl diphosphate → 2-Demethylmenaquinone 8 + CO2 + H+ + Diphosphate  (cytosol)

59. S-adenosylmethione:2-demethylmenaquinone methyltransferase
   2-Demethylmenaquinone 8 + S-Adenosyl-L-methionine → S-Adenosyl-L-homocysteine + H+ + Menaquinone 8  (cytosol)
   Genes: WP_058471550.1

60. L-aspartate oxidase
   L-Aspartate + Menaquinone 8 → H+ + Iminoaspartate + Menaquinol 8  (cytosol)
   Genes: WP_058469740.1

61. Erythrose 4-phosphate dehydrogenase, EC 1.2.1.72
   D-Erythrose 4-phosphate + H2O + NAD+ ⇌ 4-Phospho-D-erythronate + 2 H+ + NADH  (cytosol)

62. Erythronate 4-phosphate (4per) dehydrogenase, EC 1.1.1.290
   4-Phospho-D-erythronate + NAD+ ⇌ H+ + NADH + 2-Oxo-3-hydroxy-4-phosphobutanoate  (cytosol)
   Genes: WP_058470292.1

63. FAD reductase, EC 1.5.1.45
   FAD + H+ + NADH → FADH2 + NAD+  (cytosol)
   Genes: WP_058471674.1

64. Fe(III) reduction
   FADH2 + 2 Fe3+ → FAD + 2 Fe2+ + 2 H+  (cytosol)
   Genes: WP_058471674.1

65. ISC [2Fe-2S] Synthesis II
   FADH2 + 2 Fe2+ + 2 IscS with bound sulfur + IscU with bound [2Fe-2S] cluster → FAD + 6 H+ + 2 IscS sulfur acceptor protein + IscU with two bound [2Fe-2S] clusters  (cytosol)

66. ISC Cysteine desulfuration
   L-Cysteine + IscS sulfur acceptor protein → L-Alanine + IscS with bound sulfur  (cytosol)
   Genes: WP_058472156.1

67. ISC [2Fe-2S] regeneration
   [2Fe-1S] desulfurated iron-sulfur cluster + IscS with bound sulfur + IscU scaffold protein → 4 H+ + IscS sulfur acceptor protein + IscU with bound [2Fe-2S] cluster  (cytosol)
   Genes: WP_058470308.1 and WP_058472156.1

68. ISC [2Fe-2S] Transfer
   4 H+ + IscU with bound [2Fe-2S] cluster → [2Fe-2S] iron-sulfur cluster + IscU scaffold protein  (cytosol)
   Genes: WP_058470307.1 and WP_058470308.1

69. Biotin synthase
   [2Fe-2S] iron-sulfur cluster + S-Adenosyl-L-methionine + Dethiobiotin → [2Fe-1S] desulfurated iron-sulfur cluster + Biotin + 5'-Deoxyadenosine + H+ + L-Methionine  (cytosol)
   Genes: WP_058471021.1

70. ISC [4Fe-4S] Reduction
   FADH2 + 2 H+ + IscU with two bound [2Fe-2S] clusters → FAD + IscU with bound [4Fe-4S] cluster  (cytosol)
   Genes: WP_058470308.1

71. ISC [4Fe-4S] Transfer
   4 H+ + IscU with bound [4Fe-4S] cluster → [4Fe-4S] iron-sulfur cluster + IscU scaffold protein  (cytosol)
   Genes: WP_058470307.1 and WP_058470308.1

72. Lipoate synthase
   [4Fe-4S] iron-sulfur cluster + 2 S-Adenosyl-L-methionine + H+ + NAD+ + Octanoate (protein bound) → [2Fe-2S] iron-sulfur cluster + 2 5'-Deoxyadenosine + 2 Fe2+ + Lipoate (protein bound) + 2 L-Methionine + NADH  (cytosol)
   Genes: WP_058469793.1

73. GDP diphosphokinase, EC 2.7.6.5
   ATP + GDP → AMP + H+ + Guanosine 3',5'-bis(diphosphate)  (cytosol)
   Genes: WP_058470573.1 or WP_058471003.1

74. Guanosine-3',5'-bis(diphosphate) 3'-diphosphatase, EC 3.1.7.2
   H2O + Guanosine 3',5'-bis(diphosphate) → GDP + Diphosphate  (cytosol)
   Genes: WP_058470573.1

75. Glutathione hydralase (periplasmic), EC 3.4.19, 3.4.19.13
   Reduced glutathione + H2O → Cys-Gly + L-Glutamate  (periplasm)
   Genes: WP_058471872.1

76. GTP cyclohydrolase I, EC 3.5.4.16
   GTP + H2O → 2-Amino-4-hydroxy-6-(erythro-1,2,3-trihydroxypropyl)dihydropteridine triphosphate + Formate + H+  (cytosol)
   Genes: WP_058471833.1

77. Dihydroneopterin triphosphate pyrophosphatase, EC 3.6.1.67
   2-Amino-4-hydroxy-6-(erythro-1,2,3-trihydroxypropyl)dihydropteridine triphosphate + H2O → Dihydroneopterin monophosphate + H+ + Diphosphate  (cytosol)
   Genes: WP_058469693.1 or WP_058470660.1 or WP_058471013.1 or WP_058471524.1

78. Dihydroneopterin monophosphate dephosphorylase, EC 3.6.1.-
   Dihydroneopterin monophosphate + H2O → Dihydroneopterin + Phosphate  (cytosol)
   Genes: WP_058469693.1 or WP_058471524.1

79. Dihydroneopterin aldolase reversible, EC 4.1.2.25
   Dihydroneopterin ⇌ 6-hydroxymethyl dihydropterin + Glycolaldehyde  (cytosol)
   Genes: WP_058470600.1

80. 6-hydroxymethyl-dihydropterin pyrophosphokinase, EC 2.7.6.3
   6-hydroxymethyl dihydropterin + ATP → 6-hydroxymethyl-dihydropterin pyrophosphate + AMP + H+  (cytosol)
   Genes: WP_058470970.1

81. GTP cyclohydrolase II (25drapp), EC 3.5.4.25
   GTP + 3 H2O → 2,5-Diamino-6-(ribosylamino)-4-(3H)-pyrimidinone 5'-phosphate + Formate + 2 H+ + Diphosphate  (cytosol)
   Genes: WP_058470762.1

82. Diaminohydroxyphosphoribosylaminopryrimidine deaminase (25drapp), EC 3.5.4.26
   2,5-Diamino-6-(ribosylamino)-4-(3H)-pyrimidinone 5'-phosphate + H+ + H2O → 5-Amino-6-(5'-phosphoribosylamino)uracil + Ammonium  (cytosol)
   Genes: WP_058470760.1

83. 5-amino-6-(5-phosphoribosylamino)uracil reductase, EC 1.1.1.193
   5-Amino-6-(5'-phosphoribosylamino)uracil + H+ + NADPH → 5-Amino-6-(5'-phosphoribitylamino)uracil + NADP+  (cytosol)
   Genes: WP_058470760.1

84. Pyrimidine phosphatase, EC 3.1.3.-
   5-Amino-6-(5'-phosphoribitylamino)uracil + H2O → 4-(1-D-Ribitylamino)-5-aminouracil + Phosphate  (cytosol)

85. GTP diphosphokinase, EC 2.7.6.5
   ATP + GTP → AMP + Guanosine 3'-diphosphate 5'-triphosphate + H+  (cytosol)
   Genes: WP_058471003.1

86. Guanosine 3'-diphosphate 5'-triphosphate 3'-diphosphatase, EC 3.1.7.2
   Guanosine 3'-diphosphate 5'-triphosphate + H2O → GTP + Diphosphate  (cytosol)
   Genes: WP_058470573.1

87. Isopentenyl-diphosphate D-isomerase, EC 5.3.3.2
   Isopentenyl diphosphate ⇌ Dimethylallyl diphosphate  (cytosol)
   Genes: WP_058471222.1

88. Dimethylallyltranstransferase, EC 2.5.1.1
   Dimethylallyl diphosphate + Isopentenyl diphosphate → Geranyl diphosphate + Diphosphate  (cytosol)
   Genes: WP_058470626.1

89. Geranyltranstransferase, EC 2.5.1.10
   Geranyl diphosphate + Isopentenyl diphosphate → Farnesyl diphosphate + Diphosphate  (cytosol)
   Genes: WP_058470626.1

90. Octaprenyl pyrophosphate synthase, EC 2.5.1.90
   Farnesyl diphosphate + 5 Isopentenyl diphosphate → All-trans-Octaprenyl diphosphate + 5 Diphosphate  (cytosol)
   Genes: WP_058470641.1

91. Hydroxybenzoate octaprenyltransferase, EC 2.5.1.39
   4-Hydroxybenzoate + All-trans-Octaprenyl diphosphate → 3-Octaprenyl-4-hydroxybenzoate + Diphosphate  (cytosol)
   Genes: WP_082647157.1

92. Octaprenyl-hydroxybenzoate decarboxylase, EC 4.1.1.98
   3-Octaprenyl-4-hydroxybenzoate + H+ → 2-Octaprenylphenol + CO2  (cytosol)
   Genes: WP_058471673.1 or WP_058472109.1 or (WP_058471673.1 and WP_058472109.1)

93. 2-Octaprenylphenol hydroxylase
   2-Octaprenylphenol + 0.5 O2 → 2-Octaprenyl-6-hydroxyphenol  (cytosol)
   Genes: WP_058471552.1

94. Undecaprenyl diphosphate synthase, EC 2.5.1, 2.5.1.31, 2.5.1.
   Farnesyl diphosphate + 8 Isopentenyl diphosphate → 8 Diphosphate + Undecaprenyl diphosphate  (cytosol)
   Genes: WP_058471101.1

95. Lipoyl(octanoyl) transferase
   H+ + Octanoyl-ACP (n-C8:0ACP) → Acyl carrier protein + Octanoate (protein bound)  (cytosol)
   Genes: WP_058470998.1

96. 3-methyl-2-oxobutanoate hydroxymethyltransferase, EC 2.1.2.11
   3-Methyl-2-oxobutanoate + H2O + 5,10-Methylenetetrahydrofolate → 2-Dehydropantoate + 5,6,7,8-Tetrahydrofolate  (cytosol)
   Genes: WP_058471843.1

97. 2-dehydropantoate 2-reductase, EC 1.1.1.169
   2-Dehydropantoate + H+ + NADPH → NADP+ + (R)-Pantoate  (cytosol)

98. NAD diphosphatase, EC 3.6.1.9
   H2O + NAD+ → AMP + 2 H+ + NMN  (cytosol)
   Genes: WP_058469712.1

99. Nicotinamide-nucleotide adenylyltransferase, EC 2.7.7.18
   ATP + H+ + NMN → NAD+ + Diphosphate  (cytosol)
   Genes: WP_058470004.1

100. NAD kinase, EC 2.7.1.23
   ATP + NAD+ → ADP + H+ + NADP+  (cytosol)
   Genes: WP_058471775.1

101. NAD synthase (nh3), EC 6.3.1.5
   ATP + Deamino-NAD+ + Ammonium → AMP + H+ + NAD+ + Diphosphate  (cytosol)
   Genes: WP_058469806.1

102. Nicotinamidase, EC 3.5.1.19
   H2O + Nicotinamide → Nicotinate + Ammonium  (cytosol)
   Genes: WP_058471071.1

103. Nicotinic acid mononucleotide pyrophosphorylase, EC 6.3.4.21
   ATP + H2O + Nicotinate + 5-Phospho-alpha-D-ribose 1-diphosphate → ADP + Nicotinate D-ribonucleotide + Phosphate + Diphosphate  (cytosol)
   Genes: WP_058471072.1

104. Pyridoxal kinase, EC 2.7.1.35
   ATP + Pyridoxal → ADP + H+ + Pyridoxal 5'-phosphate  (cytosol)

105. Thiamine kinase, EC 2.7.1.89
   ATP + Thiamin → ADP + H+ + Thiamin monophosphate  (cytosol)

106. Thiamine-phosphate kinase, EC 2.7.4.16
   ATP + Thiamin monophosphate → ADP + Thiamine diphosphate  (cytosol)
   Genes: WP_058470401.1

Genes: WP_058469948.1, WP_058472025.1, WP_058470204.1, WP_082647210.1, WP_058470404.1, WP_058472265.1, WP_058471550.1, WP_058470760.1, WP_058471348.1, WP_058469740.1, WP_058471021.1, WP_058470141.1, WP_058472216.1, WP_058470762.1, WP_058471387.1, WP_058471513.1, WP_058470904.1, WP_058470944.1, WP_058470600.1, WP_058471807.1, WP_058470626.1, WP_058469693.1, WP_058471524.1, WP_058470660.1, WP_058471013.1, WP_058471018.1, WP_058471644.1, WP_058471674.1, WP_058472009.1, WP_058470265.1, WP_058470973.1, WP_058470573.1, WP_058471003.1, WP_058470475.1, WP_058472078.1, WP_058471186.1, WP_058471872.1, WP_058470529.1, WP_058471833.1, WP_082647157.1, WP_058472004.1, WP_058471311.1, WP_058470970.1, WP_058470308.1, WP_058472156.1, WP_058470307.1, WP_058471222.1, WP_058470998.1, WP_058469793.1, WP_058471843.1, WP_058469712.1, WP_058471775.1, WP_058469806.1, WP_058471072.1, WP_058470004.1, WP_058471071.1, WP_058469734.1, WP_058470641.1, WP_058472145.1, WP_058471673.1, WP_058472109.1, WP_058471552.1, WP_058471842.1, WP_058470464.1, WP_058471277.1, WP_058471865.1, WP_058470255.1, WP_058471388.1, WP_058470292.1, WP_058470304.1, WP_058470370.1, WP_058471173.1, WP_058470477.1, WP_058470972.1, WP_058471871.1, WP_058469741.1, WP_058470763.1, WP_058470761.1, WP_058469970.1, WP_058470401.1, WP_058471101.1, WP_058471312.1, WP_058470597.1